One subsystem of 2487074.3 (emmamglass/ProbioticsAndWomensHealth), a genome-scale metabolic model of Kaistella daneshvariae: 3 reactions and 3 genes.
The model file names no subsystems; reactions are grouped by the subsystem or pathway that their identifiers have in BiGG, VMH, KEGG or MetaCyc, so a group may be only a fragment of its pathway.
Identifiers like amol:AMOL_0465 are KEGG genes, often of other species, which seem to stand in for this genome's matching genes.

1. hydrogen-sulfide:flavocytochrome c oxidoreductase, EC 1.8.2.3
   2 Cytochrome c3+ + H2S ⇌ S + H+ + 2 Cytochrome c2+  (cytosol)
   Genes: amol:AMOL_0465

2. thiosulfate:6-decylubiquinone oxidoreductase, EC 1.8.5.2
   Decylubiquinone + 2 H2S2O3 ⇌ Decylubiquinol + Tetrathionate  (cytosol)
   Genes: fae:FAES_5084

3. 3'-Phospho-5'-Adenylyl Sulfate 3'-Phosphohydrolase, EC 3.1.3.7
   H2O + 3-phosphoadenylylsulfate → Phosphate + APS  (cytosol)
   Genes: fba:FIC_02137

Subsystem: Sulfur metabolism